Spermidine biosynthesis in Paenibacillus methanolicus

Class: Amine and polyamine biosynthesis. Proteins placed by automatic annotation (unreviewed entries).

Sub-pathway: spermidine from putrescine
Step 1 of 1: spermidine synthase (EC 2.5.1.16). Genes: speE (BCM02_11599, A0A5S5BR16)
  S-adenosyl 3-(methylsulfanyl)propylamine + putrescine = S-methyl-5'-thioadenosine + spermidine + H(+) [RHEA:12721]
